# RNA biosynthesis > RNA polymerase II-dependent transcription > transcription elongation > ELONGATOR transcription elongation complex > component ELP2

Organism: Durio zibethinus
Source: MapMan bin assignment (PLAZA 5.0)

Genes assigned to this bin (1):
- Duzib248G1599

Identifier: 15.3.5.2.2
Parent bin: RNA biosynthesis > RNA polymerase II-dependent transcription > transcription elongation > ELONGATOR transcription elongation complex
